A KEGG organism pathway
Organism: Methanocaldococcus fervens (Prokaryotes > Archaea > Methanobacteriota > Methanocaldococcus)
Genes are placed on KEGG's reference pathway by orthology. The organism may not use every step.

[Reactions]
  D-Mannose 6-phosphate <=> D-Mannose 1-phosphate (R01818, EC 5.4.2.8). Catalysed by phosphomannomutase: Mefer_1188.
  D-Fructose 1,6-bisphosphate => D-Fructose 6-phosphate. D-Fructose 1,6-bisphosphate + H2O <=> D-Fructose 6-phosphate + Orthophosphate (R00762, EC 3.1.3.11). Catalysed by fructose 1,6-bisphosphate aldolase/phosphatase: Mefer_0560.
  D-Fructose 1,6-bisphosphate <=> D-Glyceraldehyde 3-phosphate. D-Fructose 1,6-bisphosphate <=> Glycerone phosphate + D-Glyceraldehyde 3-phosphate (R01068, EC 4.1.2.13). Catalysed by fructose 1,6-bisphosphate aldolase/phosphatase: Mefer_0560; fructose-bisphosphate aldolase / 6-deoxy-5-ketofructose 1-phosphate synthase: Mefer_0658; fructose-bisphosphate aldolase / 2-amino-3,7-dideoxy-D-threo-hept-6-ulosonate synthase: Mefer_1187.
  D-Glyceraldehyde 3-phosphate <=> Glycerone phosphate (R01015, EC 5.3.1.1). Catalysed by triosephosphate isomerase (TIM): Mefer_1530.
  D-Fructose 1-phosphate <=> Glycerone phosphate + D-Glyceraldehyde (R02568, EC 4.1.2.13). Catalysed by fructose 1,6-bisphosphate aldolase/phosphatase: Mefer_0560; fructose-bisphosphate aldolase / 6-deoxy-5-ketofructose 1-phosphate synthase: Mefer_0658; fructose-bisphosphate aldolase / 2-amino-3,7-dideoxy-D-threo-hept-6-ulosonate synthase: Mefer_1187.
  L-Fuculose 1-phosphate => (S)-Lactaldehyde + Glycerone phosphate. L-Fuculose 1-phosphate <=> Glycerone phosphate + (S)-Lactaldehyde (R02262, EC 4.1.2.17). Catalysed by L-fuculose-phosphate aldolase: Mefer_0115.

The pathway described above: Fructose and mannose metabolism - Methanocaldococcus fervens
KEGG pathway mfe00051
Class: Metabolism > Carbohydrate metabolism
